Heme O biosynthesis in Martelella mediterranea

Class: Porphyrin-containing compound metabolism. Proteins placed by automatic annotation (unreviewed entries).

Sub-pathway: heme O from protoheme
Step 1 of 1: heme o synthase (EC 2.5.1.141). Genes: ctaB (EDC90_101959, A0A4R3NQV3)
  heme b + (2E,6E)-farnesyl diphosphate + H2O = Fe(II)-heme o + diphosphate [RHEA:28070]
